Organism: Caenispirillum salinarum AK4. Proteins placed by automatic annotation (unreviewed entries).

Sub-pathway: glutaryl-CoA from L-lysine
Step 6 of 6: dihydrolipoyllysine-residue succinyltransferase (EC 2.3.1.61). Genes: C882_4470 (K9HPX3)
  N(6)-[(R)-dihydrolipoyl]-L-lysyl-[protein] + succinyl-CoA = N(6)-[(R)-S(8)-succinyldihydrolipoyl]-L-lysyl-[protein] + CoA [RHEA:15213]

Pathway: L-lysine degradation via saccharopine pathway (amino-acid degradation) in Caenispirillum salinarum AK4.
